Pathway: RNA degradation - Myroides profundi
KEGG pathway mpw03018
Organism: Myroides profundi (Prokaryotes > Bacteria > Bacteroidota > Myroides)
The steps and any description are KEGG's general ones. This genome's genes are matched to them by orthology.
Class: Genetic Information Processing > Folding, sorting and degradation

The correct processing, quality control and turnover of cellular RNA molecules are critical to many aspects in the expression of genetic information. In eukaryotes, two major pathways of mRNA decay exist and both pathways are initiated by poly(A) shortening of the mRNA. In the 5' to 3' pathway, this is followed by decapping which then permits the 5' to 3' exonucleolytic degradation of transcripts. In the 3' to 5' pathway, the exosome, a large multisubunit complex, plays a key role. The exosome exists in archaeal cells, too. In bacteria, endoribonuclease E, a key enzyme involved in RNA decay and processing, organizes a protein complex called degradosome. RNase E or R interacts with the phosphate-dependent exoribonuclease polynucleotide phosphorylase, DEAD-box helicases, and additional factors in the RNA-degrading complex.

## Genes
- MPR_3096: enolase [K01689; EC 4.2.1.11]
- MPR_3296: polyribonucleotide nucleotidyltransferase [K00962; EC 2.7.7.8]
- MPR_0742: ATP-dependent RNA helicase RhlE [K11927; EC 5.6.2.7]
- MPR_2816: ATP-dependent RNA helicase RhlE [K11927; EC 5.6.2.7]
- MPR_2212: ATP-dependent RNA helicase RhlE [K11927; EC 5.6.2.7]
- MPR_0008: ribonuclease R [K12573; EC 3.1.13.1]
- MPR_1545: ATP-dependent RNA helicase DeaD [K05592; EC 5.6.2.7]
- MPR_2666: ATP-independent RNA helicase DbpA [K05592; EC 5.6.2.7]
- MPR_0861: ATP-dependent DNA helicase RecQ [K03654; EC 5.6.2.4]
- MPR_2928: ATP-dependent DNA helicase RecQ [K03654; EC 5.6.2.4]
- MPR_0782: transcription termination factor Rho [K03628]
- MPR_0870: ribonucrease Y [K18682; EC 3.1.-.-]
- MPR_1397: 6-phosphofructokinase [K00850; EC 2.7.1.11]
- MPR_1055: molecular chaperone DnaK [K04043]
- MPR_3285: chaperonin GroEL [K04077; EC 5.6.1.7]
- MPR_1979: polyphosphate kinase [K00937; EC 2.7.4.1]
- MPR_1835: tRNA nucleotidyltransferase (CCA-adding enzyme) [K00970; EC 2.7.7.19]
